MapMan bin: RNA processing > pre-mRNA splicing > U2-type-intron-specific major spliceosome
Species: Brassica rapa
Database: MapMan bin assignment (PLAZA 5.0)
Identifier: 16.2.1
Parent bin: RNA processing > pre-mRNA splicing
Child terms with annotated genes: RNA processing > pre-mRNA splicing > U2-type-intron-specific major spliceosome > U1 small nuclear ribonucleoprotein particle (snRNP) (19); RNA processing > pre-mRNA splicing > U2-type-intron-specific major spliceosome > U2 small nuclear ribonucleoprotein particle (snRNP) (44); RNA processing > pre-mRNA splicing > U2-type-intron-specific major spliceosome > U4/U6 small nuclear ribonucleoprotein particle (snRNP) (14); RNA processing > pre-mRNA splicing > U2-type-intron-specific major spliceosome > U5 small nuclear ribonucleoprotein particle (snRNP) (12); RNA processing > pre-mRNA splicing > U2-type-intron-specific major spliceosome > U4/U6 U5 small nuclear ribonucleoprotein particle (snRNP) (8)

RNA processing > pre-mRNA splicing > U2-type-intron-specific major spliceosome > U1 small nuclear ribonucleoprotein particle (snRNP) (19):
BraA01t02979Z BraA02t05383Z BraA02t07500Z BraA03t10158Z BraA03t10911Z BraA03t12240Z BraA05t19033Z BraA05t21811Z BraA05t21837Z BraA06t27460Z BraA08t32148Z BraA08t35610Z BraA09t35891Z BraA09t36463Z BraA09t36627Z BraA10t42523Z BraA10t42967Z BraA10t42998Z BraA10t44254Z

RNA processing > pre-mRNA splicing > U2-type-intron-specific major spliceosome > U2 small nuclear ribonucleoprotein particle (snRNP) (44):
BraA01t00209Z, BraA01t01239Z, BraA01t03094Z, BraA01t03520Z, BraA01t04192Z, BraA02t04872Z, BraA02t05635Z, BraA02t08326Z, BraA03t09621Z, BraA03t09881Z, BraA03t10371Z, BraA03t10913Z, BraA03t10956Z, BraA04t16461Z, BraA04t17812Z, BraA05t20271Z, BraA05t20438Z, BraA06t23854Z, BraA06t24251Z, BraA06t26038Z, BraA06t26506Z, BraA06t27241Z, BraA07t28012Z, BraA07t28708Z, BraA07t28953Z,
BraA08t33486Z, BraA08t34191Z, BraA08t34396Z, BraA08t34564Z, BraA08t35110Z, BraA08t35348Z, BraA09t36277Z, BraA09t36508Z, BraA09t36839Z, BraA09t36841Z, BraA09t37342Z, BraA09t37610Z, BraA09t38687Z, BraA09t38699Z, BraA09t39122Z, BraA09t41876Z, BraA10t42834Z, BraA10t43948Z, BraA10t44628Z

RNA processing > pre-mRNA splicing > U2-type-intron-specific major spliceosome > U4/U6 small nuclear ribonucleoprotein particle (snRNP) (14):
- BraA01t01319Z
- BraA01t02981Z
- BraA02t04944Z
- BraA02t07535Z
- BraA03t09715Z
- BraA03t10301Z
- BraA03t12172Z
- BraA04t18624Z
- BraA05t19227Z
- BraA06t24307Z
- BraA08t34545Z
- BraA09t38247Z
- BraA09t39313Z
- BraA10t44897Z

RNA processing > pre-mRNA splicing > U2-type-intron-specific major spliceosome > U5 small nuclear ribonucleoprotein particle (snRNP) (12):
BraA01t01116Z, BraA03t09720Z, BraA03t12222Z, BraA04t17913Z, BraA05t19386Z, BraA05t19698Z, BraA06t27223Z, BraA07t30124Z, BraA08t33710Z, BraA08t35515Z, BraA09t35919Z, BraA10t44886Z

RNA processing > pre-mRNA splicing > U2-type-intron-specific major spliceosome > U4/U6 U5 small nuclear ribonucleoprotein particle (snRNP) (8):
- BraA01t01316Z
- BraA02t05924Z
- BraA03t14414Z
- BraA05t22944Z
- BraA06t24699Z
- BraA08t34545Z
- BraA09t39313Z
- BraA10t43563Z
